One subsystem of AGORA2 Photobacterium leiognathi subsp mandapamensis svers11, a genome-scale metabolic model of Photobacterium leiognathi subsp mandapamensis svers11, version 2.01: 4 reactions and 3 genes.
Reactions are grouped by the subsystem they have in other AGORA2 strains.

- GTP + H2O → 7,8-dihydroneopterin 3-triphosphate(4-) + Formate + H+ in the cytoplasm. GTP Cyclohydrolase I (EC 3.5.4.16), encoded by Photobacterium_leiognathi_subsp_mandapamensis_svers11__.RAST.CDS.959.
- 4a-hydroxytetrahydrobiopterin → 6,7-dihydrobiopterin + H2O in the cytoplasm. Tetrahydrobiopterin-4A-Carbinolamine Dehydratase, encoded by Photobacterium_leiognathi_subsp_mandapamensis_svers11__.RAST.CDS.3264.
- 6,7-dihydrobiopterin + H+ + NADH → NAD+ + 5,6,7,8-tetrahydrobiopterin in the cytoplasm. 6, 7-Dihydropteridine Reductase (EC 1.5.1.34), encoded by Photobacterium_leiognathi_subsp_mandapamensis_svers11__.RAST.CDS.840.
- 6,7-dihydrobiopterin + H+ + NADPH → NADP+ + 5,6,7,8-tetrahydrobiopterin in the cytoplasm. NADPH:6, 7-Dihydropteridine Oxidoreductase Ec:1.5.1.34, encoded by Photobacterium_leiognathi_subsp_mandapamensis_svers11__.RAST.CDS.840.

Subsystem: Tetrahydrobiopterin metabolism